Organism: Digitaria exilis
Source: MapMan bin assignment (PLAZA 5.0)

U2-type-intron-specific major spliceosome (90):
Dexi1A01G0003460, Dexi1A01G0003750, Dexi1A01G0006500, Dexi1A01G0011600, Dexi1A01G0019850, Dexi1A01G0027390, Dexi1A01G0032120, Dexi1B01G0003500, Dexi1B01G0003770, Dexi1B01G0004010, Dexi1B01G0011000, Dexi1B01G0024970, Dexi1B01G0028070, Dexi1B01G0031100, Dexi2A01G0004610, Dexi2A01G0011470, Dexi2A01G0013280, Dexi2A01G0015310, Dexi2A01G0021640, Dexi2B01G0004150, Dexi2B01G0010870, Dexi2B01G0012280, Dexi2B01G0014300, Dexi3A01G0011960, Dexi3A01G0021030,
Dexi3B01G0012100, Dexi3B01G0021530, Dexi4A01G0004160, Dexi4A01G0005040, Dexi4A01G0011180, Dexi4A01G0017040, Dexi4A01G0021550, Dexi4A01G0024740, Dexi4B01G0005870, Dexi4B01G0006740, Dexi4B01G0011440, Dexi4B01G0016790, Dexi4B01G0020820, Dexi4B01G0023970, Dexi5A01G0021750, Dexi5A01G0023590, Dexi5A01G0036270, Dexi5B01G0021790, Dexi5B01G0023780, Dexi6A01G0001030, Dexi6A01G0001090, Dexi6A01G0012210, Dexi6A01G0013300, Dexi6A01G0013350, Dexi6A01G0014980,
Dexi6B01G0000800, Dexi6B01G0000870, Dexi6B01G0010450, Dexi6B01G0011450, Dexi6B01G0011520, Dexi7A01G0015000, Dexi7B01G0015780, Dexi8A01G0016070, Dexi8A01G0017720, Dexi8B01G0014350, Dexi8B01G0015910, Dexi9A01G0000970, Dexi9A01G0003920, Dexi9A01G0018720, Dexi9A01G0019980, Dexi9A01G0020140, Dexi9A01G0021710, Dexi9A01G0026860, Dexi9A01G0035580, Dexi9A01G0038250, Dexi9A01G0040520, Dexi9A01G0040620, Dexi9A01G0041610, Dexi9A01G0043400, Dexi9B01G0000880,
Dexi9B01G0001390, Dexi9B01G0003630, Dexi9B01G0018200, Dexi9B01G0019440, Dexi9B01G0019590, Dexi9B01G0021160, Dexi9B01G0025860, Dexi9B01G0034250, Dexi9B01G0037200, Dexi9B01G0039600, Dexi9B01G0039740, Dexi9B01G0040790, Dexi9B01G0042660, DexiUA01G0018900, DexiUA01G0023860

U1/U2/U4/U5-associated Sm accessory ribonucleoprotein complex (23):
Dexi1A01G0000420 Dexi1A01G0006220 Dexi1A01G0018780 Dexi1B01G0000310 Dexi1B01G0005970 Dexi1B01G0017420 Dexi2A01G0003850 Dexi2A01G0032940 Dexi2B01G0003710 Dexi2B01G0031710 Dexi3A01G0008610 Dexi3B01G0008780 Dexi5A01G0026560 Dexi5A01G0039990 Dexi5B01G0026790 Dexi5B01G0039660 Dexi6B01G0003580 Dexi7A01G0012820 Dexi7B01G0013600 Dexi9A01G0032780 Dexi9A01G0041630 Dexi9B01G0031540 Dexi9B01G0040790

U6-associated LSm accessory ribonucleoprotein complex (19):
Dexi1A01G0014930, Dexi1B01G0013990, Dexi3A01G0022650, Dexi3A01G0025260, Dexi3B01G0023350, Dexi3B01G0025890, Dexi5A01G0011480, Dexi5A01G0033460, Dexi5B01G0011780, Dexi5B01G0033670, Dexi6A01G0004280, Dexi6B01G0003990, Dexi7A01G0004670, Dexi7A01G0007670, Dexi7A01G0020150, Dexi7B01G0005540, Dexi7B01G0008630, Dexi7B01G0020870, LSM8

U12-type-intron-specific minor spliceosome (16):
Dexi2B01G0023720, Dexi1A01G0000570, Dexi7B01G0004300, Dexi5B01G0001060, Dexi2A01G0025210, Dexi5B01G0011310, Dexi1B01G0000470, Dexi5A01G0011020, Dexi7B01G0022680, Dexi9A01G0036990, Dexi2A01G0023100, Dexi7A01G0003460, Dexi7A01G0021930, Dexi9B01G0035820, Dexi5A01G0001390, Dexi2B01G0021770

Spliceosome-associated non-snRNP MOS4-associated complex (38):
Dexi1A01G0003610, Dexi1B01G0003630, Dexi2A01G0035070, Dexi2B01G0033810, Dexi3A01G0021620, Dexi3A01G0023800, Dexi3A01G0030210, Dexi3B01G0022190, Dexi3B01G0024500, Dexi3B01G0031480, Dexi4A01G0002340, Dexi4A01G0005210, Dexi4A01G0008270, Dexi4A01G0023160, Dexi4B01G0002970, Dexi4B01G0005590, Dexi4B01G0008630, Dexi4B01G0009910, Dexi4B01G0022650, Dexi5A01G0002200, Dexi5A01G0012010, Dexi5A01G0033080, Dexi5B01G0002260, Dexi5B01G0012340, Dexi5B01G0033230,
Dexi7A01G0003430, Dexi7B01G0004270, Dexi9A01G0020060, Dexi9A01G0021220, Dexi9A01G0033860, Dexi9A01G0041140, Dexi9B01G0019510, Dexi9B01G0020740, Dexi9B01G0032000, Dexi9B01G0032670, Dexi9B01G0040230, Dexi9B01G0040250, DexiUA01G0023470

Spliceosome-associated non-snRNP factor activities (50):
Dexi1A01G0001950, Dexi1A01G0029770, Dexi1B01G0002020, Dexi1B01G0028620, Dexi2B01G0022520, Dexi2B01G0032990, Dexi3A01G0002600, Dexi3A01G0026180, Dexi3A01G0033250, Dexi3A01G0036800, Dexi3B01G0002680, Dexi3B01G0009490, Dexi3B01G0026880, Dexi3B01G0034700, Dexi3B01G0038650, Dexi4A01G0001570, Dexi4A01G0003380, Dexi4A01G0006550, Dexi4A01G0015470, Dexi4B01G0001700, Dexi4B01G0003590, Dexi4B01G0015390, Dexi5A01G0004910, Dexi5A01G0014640, Dexi5A01G0014770,
Dexi5A01G0020550, Dexi5B01G0006330, Dexi5B01G0014830, Dexi5B01G0014940, Dexi5B01G0020660, Dexi6A01G0002430, Dexi6A01G0020410, Dexi6B01G0002350, Dexi7B01G0001160, Dexi8A01G0002780, Dexi8A01G0018310, Dexi8B01G0002450, Dexi9A01G0011570, Dexi9A01G0034230, Dexi9A01G0034810, Dexi9A01G0036150, Dexi9A01G0049200, Dexi9B01G0011170, Dexi9B01G0033010, Dexi9B01G0033120, Dexi9B01G0033560, Dexi9B01G0034840, Dexi9B01G0048640, DexiUA01G0010980, DexiUA01G0020350

Spliceosome assembly and disassembly (22):
Dexi1A01G0000720, Dexi1B01G0000610, Dexi2A01G0027770, Dexi2B01G0026380, Dexi3A01G0014550, Dexi3A01G0025350, Dexi3B01G0025820, Dexi3B01G0026020, Dexi3B01G0036960, Dexi5B01G0017700, Dexi6A01G0004910, Dexi6B01G0004550, Dexi7A01G0012380, Dexi7B01G0013110, Dexi8A01G0009440, Dexi8B01G0008350, Dexi9A01G0000730, Dexi9A01G0011680, Dexi9A01G0043140, Dexi9B01G0000640, Dexi9B01G0036380, Dexi9B01G0042360

Degrading (2):
Dexi9A01G0010570, Dexi9B01G0010130

MapMan bin: RNA processing > pre-mRNA splicing
Identifier: 16.2
Parent bin: RNA processing
Child terms with annotated genes: RNA processing > pre-mRNA splicing > U2-type-intron-specific major spliceosome (90); RNA processing > pre-mRNA splicing > U1/U2/U4/U5-associated Sm accessory ribonucleoprotein complex (23); RNA processing > pre-mRNA splicing > U6-associated LSm accessory ribonucleoprotein complex (19); RNA processing > pre-mRNA splicing > U12-type-intron-specific minor spliceosome (16); RNA processing > pre-mRNA splicing > spliceosome-associated non-snRNP MOS4-associated complex (MAC) (38); RNA processing > pre-mRNA splicing > spliceosome-associated non-snRNP factor activities (50); RNA processing > pre-mRNA splicing > spliceosome assembly and disassembly (22); RNA processing > pre-mRNA splicing > intron-lariat-RNA degrading (2)
